# Cationic antimicrobial peptide (CAMP) resistance - Corynebacterium kalinowskii
KEGG pathway ckw01503
Organism: Corynebacterium kalinowskii (Prokaryotes > Bacteria > Actinomycetota > Corynebacterium)
Projected from a reference pathway through KEGG orthologs, so not all of it need apply to this organism.
Class: Human Diseases > Drug resistance: antimicrobial

Cationic antimicrobial peptides (CAMPs) play an important role in host defense against microbial infection and are key components of the innate immune response. These are found among all classes of life ranging from prokaryotes to humans. In addition to the natural peptides, thousands of synthetic variants have been produced. CAMPs weaken the integrity of the bacterial inner and outer membranes and subsequently kill bacterial cells. On the other hand, bacteria have developed a number of mechanisms against CAMPs. These resistance mechanisms include decreased affinity to CAMPs by substitution of anionic cell surface constituents with cationic molecules; biosynthesis and crosslinking of cell envelope components; external trapping mechanisms that bind or neutralize the CAMPs by direct secretion of proteins, or the release of CAMPs binding molecules from the host cell surface; membrane efflux pumps; and production of peptidases.

Genes
* lytC (CKALI_12250): N-acetylmuramoyl-L-alanine amidase LytC precursor [K01448; EC 3.5.1.28]
* ppiA (CKALI_00140): Peptidyl-prolyl cis-trans isomerase A [K03767; EC 5.2.1.8]
